Organism: Rattus norvegicus (translated from human by orthology)
Evidence: text mining, prediction, high-throughput screens or automatic expansion of pathway diagrams; not curated as such by hand

Text-mined or predicted regulation:
- Transcription factors without a cited paper, each regulates transcription of [this gene product]: A0A8I5ZMQ8, A6IHU9, Egr1, Esr1, Ets1, Fos, Foxa1, Gata3, Prdm14, Tal1, Tfap2c [PAZAR, DoRothEA confidence D]

Target: Tyw1
Identifier: A6J0M1